Lysine biosynthesis in Streptomyces kebangsaanensis SUK12
Subsystem of EMBL GEMs Streptomyces kebangsaanensis SUK12, a genome-scale metabolic model of Streptomyces kebangsaanensis SUK12. It holds 3 reactions and 2 genes.
The model file names no subsystems; reactions are grouped by the subsystem or pathway that their identifiers have in BiGG, VMH, KEGG or MetaCyc, so a group may be only a fragment of its pathway.

- Acetyl-CoA + H2O + 2,3,4,5-Tetrahydrodipicolinate -> CoA + N-Acetyl-L-2-amino-6-oxopimelate in the cytosol. L-2,3,4,5-tetrahydrodipicolinate N2-acetyltransferase (EC 2.3.1.89), encoded by WP_073946704.1.
- L-Glutamate + N-Acetyl-L-2-amino-6-oxopimelate <-> 2-Oxoglutarate + N6-Acetyl-LL-2,6-diaminoheptanedioate in the cytosol. E N-acetyl-L,L-diaminopimelate aminotransferase (EC 2.6.1.-), encoded by WP_073952746.1.
- H2O + N6-Acetyl-LL-2,6-diaminoheptanedioate <-> LL-2,6-Diaminoheptanedioate + Acetate in the cytosol. N-acetyl-L,L-diaminopimelate deacetylase (EC 3.5.1.47), no gene assigned.